Organism: Setaria italica
Source: MapMan bin assignment (PLAZA 5.0)

Genes assigned to this bin (2):
- Seita.1G364200
- Seita.4G138700

MapMan bin: Protein modification > targeting peptide maturation > plastid > carboxy-terminal processing peptidase (CtpA)
Identifier: 18.11.3.3
Parent bin: Protein modification > targeting peptide maturation > plastid
